A KEGG organism pathway
Organism: Panthera uncia (snow leopard) (Eukaryotes > Animals > Mammals > Carnivora)
Derived from the reference map by orthology, which does not show that the pathway is active here.

Reactions
* L-Tyrosine => L-Tyrosyl-tRNA(Tyr). ATP + L-Tyrosine + tRNA(Tyr) <=> AMP + Diphosphate + L-Tyrosyl-tRNA(Tyr) (R02918, EC 6.1.1.1). Catalysed by tyrosyl-tRNA synthetase: YARS1 (125912807), YARS2 (125918941).
* L-Alanine => L-Alanyl-tRNA. ATP + L-Alanine + tRNA(Ala) <=> AMP + Diphosphate + L-Alanyl-tRNA (R03038, EC 6.1.1.7). Catalysed by alanyl-tRNA synthetase: AARS1 (125916660), AARS2 (125937875).
* L-Arginine => L-Arginyl-tRNA(Arg). ATP + L-Arginine + tRNA(Arg) <=> AMP + Diphosphate + L-Arginyl-tRNA(Arg) (R03646, EC 6.1.1.19). Catalysed by arginyl-tRNA synthetase: RARS1 (125934442), RARS2 (125938686).
* L-Asparagine => L-Asparaginyl-tRNA(Asn). ATP + L-Asparagine + tRNA(Asn) <=> AMP + Diphosphate + L-Asparaginyl-tRNA(Asn) (R03648, EC 6.1.1.22). Catalysed by asparaginyl-tRNA synthetase: NARS2 (125914505), NARS1 (125914522).
* L-Asparaginyl-tRNA(Asn) => L-Aspartyl-tRNA(Asn). L-Asparaginyl-tRNA(Asn) + L-Glutamate + Orthophosphate + ADP <=> L-Aspartyl-tRNA(Asn) + L-Glutamine + ATP + H2O (R04212, EC 6.3.5.6). Catalysed by aspartyl-tRNA(Asn)/glutamyl-tRNA(Gln) amidotransferase subunit A: QRSL1 (125938754); aspartyl-tRNA(Asn)/glutamyl-tRNA(Gln) amidotransferase subunit B: GATB (125923747); aspartyl-tRNA(Asn)/glutamyl-tRNA(Gln) amidotransferase subunit C: GATC (125914097).
* L-Cysteine => L-Cysteinyl-tRNA(Cys). ATP + L-Cysteine + tRNA(Cys) <=> AMP + Diphosphate + L-Cysteinyl-tRNA(Cys) (R03650, EC 6.1.1.16). Catalysed by cysteinyl-tRNA synthetase: CARS1 (125911506), CARS2 (125933959).
* L-Glutamine => Glutaminyl-tRNA. ATP + L-Glutamine + tRNA(Gln) <=> AMP + Diphosphate + Glutaminyl-tRNA (R03652, EC 6.1.1.18). Catalysed by glutaminyl-tRNA synthetase: QARS1 (125929325).
* Glutaminyl-tRNA => L-Glutamyl-tRNA(Gln). Glutaminyl-tRNA + L-Glutamate + Orthophosphate + ADP <=> L-Glutamyl-tRNA(Gln) + L-Glutamine + ATP + H2O (R03905, EC 6.3.5.7). Catalysed by aspartyl-tRNA(Asn)/glutamyl-tRNA(Gln) amidotransferase subunit A: QRSL1; aspartyl-tRNA(Asn)/glutamyl-tRNA(Gln) amidotransferase subunit B: GATB; aspartyl-tRNA(Asn)/glutamyl-tRNA(Gln) amidotransferase subunit C: GATC.
* Glycine => Glycyl-tRNA(Gly). ATP + Glycine + tRNA(Gly) <=> AMP + Diphosphate + Glycyl-tRNA(Gly) (R03654, EC 6.1.1.14). Catalysed by glycyl-tRNA synthetase: GARS1 (125930026).
* L-Histidine => L-Histidyl-tRNA(His). ATP + L-Histidine + tRNA(His) <=> AMP + Diphosphate + L-Histidyl-tRNA(His) (R03655, EC 6.1.1.21). Catalysed by histidyl-tRNA synthetase: HARS1 (125935596), 125935598.
* L-Isoleucine => L-Isoleucyl-tRNA(Ile). ATP + L-Isoleucine + tRNA(Ile) <=> AMP + Diphosphate + L-Isoleucyl-tRNA(Ile) (R03656, EC 6.1.1.5). Catalysed by isoleucyl-tRNA synthetase: IARS1 (125925529), IARS2 (125925532).
* L-Leucine => L-Leucyl-tRNA. ATP + L-Leucine + tRNA(Leu) <=> AMP + Diphosphate + L-Leucyl-tRNA (R03657, EC 6.1.1.4). Catalysed by leucyl-tRNA synthetase: LARS2 (125930618), LARS1 (125934908).
* L-Lysine => L-Lysyl-tRNA. ATP + L-Lysine + tRNA(Lys) <=> AMP + Diphosphate + L-Lysyl-tRNA (R03658, EC 6.1.1.6). Catalysed by lysyl-tRNA synthetase, class II: KARS1 (125916384).
* L-Methionine => L-Methionyl-tRNA. ATP + L-Methionine + tRNA(Met) <=> AMP + Diphosphate + L-Methionyl-tRNA (R03659, EC 6.1.1.10). Catalysed by methionyl-tRNA synthetase: MARS2 (125911327), MARS1 (125919245).
* L-Methionyl-tRNA + 10-Formyltetrahydrofolate <=> Tetrahydrofolate + N-Formylmethionyl-tRNA (R03940, EC 2.1.2.9). Catalysed by methionyl-tRNA formyltransferase: MTFMT (125908902), 125920410.
* L-Phenylalanine => L-Phenylalanyl-tRNA(Phe). ATP + L-Phenylalanine + tRNA(Phe) <=> AMP + Diphosphate + L-Phenylalanyl-tRNA(Phe) (R03660, EC 6.1.1.20). Catalysed by phenylalanyl-tRNA synthetase alpha chain: FARSA (125929047), FARS2 (125939451); phenylalanyl-tRNA synthetase beta chain: FARSB (125911738).
* L-Proline => L-Prolyl-tRNA(Pro). ATP + L-Proline + tRNA(Pro) <=> AMP + Diphosphate + L-Prolyl-tRNA(Pro) (R03661, EC 6.1.1.15). Catalysed by prolyl-tRNA synthetase: PARS2 (125912570); bifunctional glutamyl/prolyl-tRNA synthetase: EPRS1 (125925530).
* L-Serine => L-Seryl-tRNA(Ser). ATP + L-Serine + tRNA(Ser) <=> AMP + Diphosphate + L-Seryl-tRNA(Ser) (R03662, EC 6.1.1.11). Catalysed by seryl-tRNA synthetase: SARS1 (125912304), SARS2 (125915460).
* L-Threonine => L-Threonyl-tRNA(Thr). ATP + L-Threonine + tRNA(Thr) <=> AMP + Diphosphate + L-Threonyl-tRNA(Thr) (R03663, EC 6.1.1.3). Catalysed by threonyl-tRNA synthetase: TARS2 (125912131), 125917384, 125917394, TARS1 (125934668).
* L-Tryptophan => L-Tryptophanyl-tRNA(Trp). ATP + L-Tryptophan + tRNA(Trp) <=> AMP + Diphosphate + L-Tryptophanyl-tRNA(Trp) (R03664, EC 6.1.1.2). Catalysed by tryptophanyl-tRNA synthetase: WARS1 (125909172), WARS2 (125912200).
* L-Valine => L-Valyl-tRNA(Val). ATP + L-Valine + tRNA(Val) <=> AMP + Diphosphate + L-Valyl-tRNA(Val) (R03665, EC 6.1.1.9). Catalysed by valyl-tRNA synthetase: VARS1 (125938431), VARS2 (125938479).
* L-Aspartate => L-Aspartyl-tRNA(Asp). tRNA(Asp) + L-Aspartate + ATP <=> L-Aspartyl-tRNA(Asp) + Diphosphate + AMP (R05577, EC 6.1.1.12). Catalysed by aspartyl-tRNA synthetase: DARS2 (125925165); aspartyl-tRNA synthetase: DARS1 (125911658).
* L-Glutamate => L-Glutamyl-tRNA(Glu). tRNA(Glu) + L-Glutamate + ATP <=> L-Glutamyl-tRNA(Glu) + Diphosphate + AMP (R05578, EC 6.1.1.17). Catalysed by glutamyl-tRNA synthetase: EARS2 (125927961); bifunctional glutamyl/prolyl-tRNA synthetase: EPRS1.
* L-Serine => L-Seryl-tRNA(Sec). ATP + L-Serine + tRNA(Sec) <=> AMP + Diphosphate + L-Seryl-tRNA(Sec) (R08218, EC 6.1.1.11). Catalysed by seryl-tRNA synthetase: SARS1, SARS2.
* L-Seryl-tRNA(Sec) => O-Phosphoseryl-tRNA(Sec). L-Seryl-tRNA(Sec) + ATP <=> O-Phosphoseryl-tRNA(Sec) + ADP (R08223, EC 2.7.1.164). Catalysed by O-phosphoseryl-tRNA(Sec) kinase: PSTK (125933477).
* O-Phosphoseryl-tRNA(Sec) => L-Selenocysteinyl-tRNA(Sec). O-Phosphoseryl-tRNA(Sec) + Selenophosphoric acid + H2O <=> L-Selenocysteinyl-tRNA(Sec) + 2 Orthophosphate (R08224, EC 2.9.1.2). Catalysed by O-phospho-L-seryl-tRNASec:L-selenocysteinyl-tRNA synthase: SEPSECS (125922683).

The pathway described above: Aminoacyl-tRNA biosynthesis - Panthera uncia (snow leopard)
KEGG pathway puc00970
Class: Genetic Information Processing > Translation
